Sulfate assimilation in Salmo trutta

Class: Sulfur metabolism. Proteins placed by automatic annotation (unreviewed entries).

Other members. Genes: PAPSS1 (A0A673VUK7), PAPSS2 (A0A673ZGT3)
